A KEGG organism pathway
Organism: Massilia litorea (Prokaryotes > Bacteria > Betaproteobacteria > Massilia)
Projected from a reference pathway through KEGG orthologs, so not all of it need apply to this organism.

Reaction sequence 1:
1. D-Galactose <=> alpha-D-Galactose (R10619, EC 5.1.3.3). Catalysed by aldose 1-epimerase: LPB04_16895, LPB04_23075.
2. alpha-D-Galactose => alpha-D-Galactose 1-phosphate. ATP + alpha-D-Galactose <=> ADP + alpha-D-Galactose 1-phosphate (R01092, EC 2.7.1.6). Catalysed by galactokinase: galK (LPB04_23030).
3. alpha-D-Galactose 1-phosphate + UDP-glucose <=> UDP-alpha-D-galactose + D-Glucose 1-phosphate. UDP-glucose + alpha-D-Galactose 1-phosphate <=> D-Glucose 1-phosphate + UDP-alpha-D-galactose (R00955, EC 2.7.7.12). Catalysed by UDPglucose--hexose-1-phosphate uridylyltransferase: galT (LPB04_23040).
4. UDP-alpha-D-galactose <=> UDP-glucose. UDP-glucose <=> UDP-alpha-D-galactose (R00291, EC 5.1.3.2). Catalysed by UDP-glucose 4-epimerase: galE (LPB04_22200).

Further reactions:
  UDP-alpha-D-galactose <=> UDP-alpha-D-galactofuranose (R00505, EC 5.4.99.9). Catalysed by UDP-galactopyranose mutase: glf (LPB04_08260).
  D-Tagatose 6-phosphate <=> D-Tagatose 1,6-bisphosphate. D-Tagatose 6-phosphate + ATP <=> D-Tagatose 1,6-bisphosphate + ADP (R03236, EC 2.7.1.11). Catalysed by ATP-dependent phosphofructokinase / diphosphate-dependent phosphofructokinase: LPB04_08035, LPB04_18375.
  alpha-D-Glucose <=> alpha-D-Glucose 6-phosphate. ATP + alpha-D-Glucose <=> ADP + alpha-D-Glucose 6-phosphate (R01786, EC 2.7.1.2). Catalysed by glucokinase: LPB04_00310, LPB04_10125, LPB04_10165.
  Sucrose => D-Glucose + D-Fructose. Sucrose + H2O <=> D-Fructose + D-Glucose (R00801, EC 3.2.1.20). Catalysed by alpha-glucosidase: LPB04_10160.
  D-Glucose 1-phosphate <=> UDP-glucose. UTP + D-Glucose 1-phosphate <=> Diphosphate + UDP-glucose (R00289, EC 2.7.7.9). Catalysed by UTP--glucose-1-phosphate uridylyltransferase: LPB04_09550, galU (LPB04_15680); UTP---glucose-1-phosphate uridylyltransferase: LPB04_22195.
  D-Glucose 1-phosphate <=> alpha-D-Glucose 6-phosphate (R00959, EC 5.4.2.2). Catalysed by phosphoglucomutase: LPB04_10105; phosphomannomutase / phosphoglucomutase: LPB04_09150.

The pathway described above: Galactose metabolism - Massilia litorea
KEGG pathway mlir00052
Class: Metabolism > Carbohydrate metabolism

Modules complete in this genome:
  Galactose degradation, Leloir pathway, galactose => alpha-D-glucose-1P (M00632)
  UDP-Gal biosynthesis, Gal => UDP-Gal (M00554)
  UDP-Galf biosynthesis, UDP-Glc => UDP-Galf (M01004)
